Cell cycle organisation > organelle division > mitochondrion and peroxisome division > PEX11-repression factor (FHA3)
Oryza alta, MapMan bin assignment (PLAZA 5.0)

Identifier: 13.6.2.6
Parent bin: Cell cycle organisation > organelle division > mitochondrion and peroxisome division

Genes assigned to this bin (3):
- GWHGAZTO027512
- GWHGAZTO076388
- GWHGAZTO026495
